Organism: Thermodesulfovibrio aggregans. Proteins placed by automatic annotation (unreviewed entries).

Sub-pathway: L-glutamate 5-semialdehyde from L-glutamate
Step 1 of 2: glutamate 5-kinase (EC 2.7.2.11). Genes: proB (TAGGR_2207, A0A0U9HYM3)
  L-glutamate + ATP = L-glutamyl 5-phosphate + ADP [RHEA:14877]
Step 2 of 2: glutamate-5-semialdehyde dehydrogenase (EC 1.2.1.41). Genes: proA (TAGGR_1129, A0A0U9HLL2)
  L-glutamate 5-semialdehyde + phosphate + NADP(+) = L-glutamyl 5-phosphate + NADPH + H(+) [RHEA:19541]

Sub-pathway: L-proline from L-glutamate 5-semialdehyde
Step 1 of 1: pyrroline-5-carboxylate reductase (EC 1.5.1.2). Genes: proC (TAGGR_1542, A0A0U9HRJ0)
  L-proline + NADP(+) = (S)-1-pyrroline-5-carboxylate + NADPH + 2 H(+) [RHEA:14109]
  L-proline + NAD(+) = (S)-1-pyrroline-5-carboxylate + NADH + 2 H(+) [RHEA:14105]

Pathway: L-proline biosynthesis (amino-acid biosynthesis) in Thermodesulfovibrio aggregans.
